# Ribosome biogenesis in eukaryotes - Prescottella equi
KEGG pathway req03008
Organism: Prescottella equi (Prokaryotes > Bacteria > Actinomycetota > Prescottella)
Genes are placed on KEGG's reference pathway by orthology. The organism may not use every step.
Class: Genetic Information Processing > Translation

Ribosomes are the cellular factories responsible for making proteins. In eukaryotes, ribosome biogenesis involves the production and correct assembly of four rRNAs and about 80 ribosomal proteins. It requires hundreds of factors not present in the mature particle. In the absence of these proteins, ribosome biogenesis is stalled and cell growth is terminated even under optimal growth conditions. The primary pre-rRNA transcript is assembled into the 90S pre-ribosome, which contains both 40S and 60S assembly factors. Within this complex, the pre-rRNA is cleaved. pre-60S ribosomes are subjected to several sequential processing steps in the nucleoplasm involving numerous assembly intermediates before it is exported to the cytoplasm and matured into the 60S ribosomal subunit. The pre-40S ribosome is matured to the small ribosomal subunit in the cytoplasm by cleavage.

## Genes
  rnc (REQ_31110): ribonuclease III [K03685; EC 3.1.26.3]
  REQ_30680: exonuclease [K13288; EC 3.1.-.-]
